D-tagatose 6-phosphate degradation in Macrococcoides goetzii

Class: Carbohydrate metabolism. Proteins placed by automatic annotation (unreviewed entries).

Sub-pathway: D-glyceraldehyde 3-phosphate and glycerone phosphate from D-tagatose 6-phosphate
Step 1 of 2: tagatose-6-phosphate kinase (EC 2.7.1.144). Genes: pfkB (BFS35_008715, A0A395G8Z5), BFS35_005810 (A0A395GAQ5)
  D-tagatofuranose 6-phosphate + ATP = D-tagatofuranose 1,6-bisphosphate + ADP + H(+) [RHEA:12420]
Step 2 of 2: tagatose-bisphosphate aldolase (EC 4.1.2.40). Genes: lacD (BFS35_005815, A0A395GAK1)
  D-tagatofuranose 1,6-bisphosphate = D-glyceraldehyde 3-phosphate + dihydroxyacetone phosphate [RHEA:22948]
